Steroid degradation - Xanthomonas cucurbitae
KEGG pathway xcz00984
Organism: Xanthomonas cucurbitae (Prokaryotes > Bacteria > other Gammaproteobacteria > Xanthomonas)
Derived from the reference map by orthology, which does not show that the pathway is active here.
Only part of this genome's gene assignments is listed here.
Class: Metabolism > Xenobiotics biodegradation and metabolism

Reactions
3-[(3aS,4S,5R,7aS)-5-Hydroxy-7a-methyl-1-oxooctahydro-1H-inden-4-yl]-3-oxopropanoyl-CoA => Acetyl-CoA + (3aS,4S,5R,7aS)-5-Hydroxy-7a-methyl-1-oxooctahydro-1H-indene-4-carboxyl-CoA. 3-[(3aS,4S,5R,7aS)-5-Hydroxy-7a-methyl-1-oxooctahydro-1H-inden-4-yl]-3-oxopropanoyl-CoA + CoA <=> (3aS,4S,5R,7aS)-5-Hydroxy-7a-methyl-1-oxooctahydro-1H-indene-4-carboxyl-CoA + Acetyl-CoA (R13479, EC 2.3.1.16). Catalysed by acetyl-CoA acyltransferase: EBN15_11465.
9-Carboxy-6-methyl-3,7-dioxononanoyl-CoA => Acetyl-CoA + 7-Carboxy-4-methyl-5-oxoheptanoyl-CoA. 9-Carboxy-6-methyl-3,7-dioxononanoyl-CoA + CoA <=> 7-Carboxy-4-methyl-5-oxoheptanoyl-CoA + Acetyl-CoA (R13483, EC 2.3.1.16). Catalysed by acetyl-CoA acyltransferase: EBN15_11465.
3,24-Dioxocholest-4-en-26-oyl-CoA => Propanoyl-CoA + 3-Oxochol-4-en-24-oyl-CoA. 3,24-Dioxocholest-4-en-26-oyl-CoA + CoA <=> 3-Oxochol-4-en-24-oyl-CoA + Propanoyl-CoA (R13467, EC 2.3.1.16). Catalysed by acetyl-CoA acyltransferase: EBN15_11465.
3,22-Dioxochol-4-en-24-oyl-CoA => Acetyl-CoA + 3-Oxopregnene-20-carboxyl-CoA. 3,22-Dioxochol-4-en-24-oyl-CoA + CoA <=> 3-Oxopregnene-20-carboxyl-CoA + Acetyl-CoA (R13471, EC 2.3.1.16). Catalysed by acetyl-CoA acyltransferase: EBN15_11465.
